MapMan bin: Protein biosynthesis > translation elongation > eEF5 poly-P/G elongation factor activity > poly-P/G elongation factor (eEF5/eIF5A)
Species: Oryza alta
Database: MapMan bin assignment (PLAZA 5.0)
Identifier: 17.5.3.1
Parent bin: Protein biosynthesis > translation elongation > eEF5 poly-P/G elongation factor activity

Genes assigned to this bin (8):
- GWHGAZTO015206
- GWHGAZTO026781
- GWHGAZTO041763
- GWHGAZTO044857
- GWHGAZTO067069
- GWHGAZTO076673
- GWHGAZTO089474
- GWHGAZTO092387
